Glycine biosynthesis in Candidatus Nitrososphaera evergladensis SR1

Class: Amino-acid biosynthesis. Proteins placed by automatic annotation (unreviewed entries).

Other members. Genes: glyA (NTE_03553, A0A075MVA7)
